Pathway: Arginine biosynthesis - Desulfomicrobium baculatum
KEGG pathway dba00220
Organism: Desulfomicrobium baculatum (Prokaryotes > Bacteria > Thermodesulfobacteriota > Desulfomicrobium)
Projected from a reference pathway through KEGG orthologs, so not all of it need apply to this organism.
Class: Metabolism > Amino acid metabolism

Ornithine biosynthesis, glutamate => ornithine (module M00028, complete in this genome)
1. L-Glutamate => N-Acetyl-L-glutamate. Acetyl-CoA + L-Glutamate <=> CoA + N-Acetyl-L-glutamate (R00259, EC 2.3.1.1). Catalysed by amino-acid N-acetyltransferase: Dbac_1857; glutamate N-acetyltransferase / amino-acid N-acetyltransferase: Dbac_3188; N-acetylglutamate synthase: Dbac_0878.
2. N-Acetyl-L-glutamate => N-Acetyl-L-glutamate 5-phosphate. ATP + N-Acetyl-L-glutamate <=> ADP + N-Acetyl-L-glutamate 5-phosphate (R02649, EC 2.7.2.8). Catalysed by acetylglutamate kinase: Dbac_1101.
3. N-Acetyl-L-glutamate 5-phosphate => N-Acetyl-L-glutamate 5-semialdehyde. N-Acetyl-L-glutamate 5-semialdehyde + Orthophosphate + NADP+ <=> N-Acetyl-L-glutamate 5-phosphate + NADPH + H+ (R03443, EC 1.2.1.38). Catalysed by N-acetyl-gamma-glutamyl-phosphate reductase: Dbac_3128.
4. N-Acetyl-L-glutamate 5-semialdehyde => N-Acetylornithine. N-Acetylornithine + 2-Oxoglutarate <=> N-Acetyl-L-glutamate 5-semialdehyde + L-Glutamate (R02283, EC 2.6.1.11). Catalysed by acetylornithine/N-succinyldiaminopimelate aminotransferase: Dbac_2872.
5. N-Acetylornithine <=> L-Ornithine. N-Acetylornithine + L-Glutamate <=> L-Ornithine + N-Acetyl-L-glutamate (R02282, EC 2.3.1.35). Catalysed by glutamate N-acetyltransferase / amino-acid N-acetyltransferase: Dbac_3188.

Arginine biosynthesis, ornithine => arginine (module M00844, complete in this genome)
1. Carbamoyl phosphate + L-Ornithine => L-Citrulline. Carbamoyl phosphate + L-Ornithine <=> Orthophosphate + L-Citrulline (R01398, EC 2.1.3.3). Catalysed by ornithine carbamoyltransferase: Dbac_2176, Dbac_0246.
2. L-Citrulline + L-Aspartate => N-(L-Arginino)succinate. ATP + L-Citrulline + L-Aspartate <=> AMP + Diphosphate + N-(L-Arginino)succinate (R01954, EC 6.3.4.5). Catalysed by argininosuccinate synthase: Dbac_0247.
3. N-(L-Arginino)succinate => L-Arginine + Fumarate. N-(L-Arginino)succinate <=> Fumarate + L-Arginine (R01086, EC 4.3.2.1). Catalysed by argininosuccinate lyase: Dbac_0248.

Ornithine-ammonia cycle (module M00978, partly present)
1. Ammonia => L-Glutamine. ATP + L-Glutamate + Ammonia <=> ADP + Orthophosphate + L-Glutamine (R00253, EC 6.3.1.2). Catalysed by glutamine synthetase: Dbac_1496, Dbac_2819.
2. L-Glutamine => Carbamoyl phosphate. 2 ATP + L-Glutamine + HCO3- + H2O <=> 2 ADP + Orthophosphate + L-Glutamate + Carbamoyl phosphate (R00575, EC 6.3.5.5). Catalysed by carbamoyl-phosphate synthase large subunit: Dbac_3211; carbamoyl-phosphate synthase small subunit: Dbac_0133.
3. Carbamoyl phosphate => L-Citrulline. Reaction R01398 (Dbac_2176, Dbac_0246), as in step 1 of module M00844.
4. L-Citrulline => N-(L-Arginino)succinate. Reaction R01954 (Dbac_0247), as in step 2 of module M00844.
5. N-(L-Arginino)succinate => L-Arginine. Reaction R01086 (Dbac_0248), as in step 3 of module M00844.
6. L-Arginine => CO2 + Ammonia. Reaction R13308. No gene is listed for this step.

Further reactions
- Ammonia <=> Carbamoyl phosphate. ATP + Ammonia + HCO3- <=> ADP + Carbamoyl phosphate + H2O (R00150, EC 2.7.2.2). Catalysed by carbamate kinase: Dbac_2177.
- L-Glutamate <=> Ammonia. L-Glutamate + NADP+ + H2O <=> 2-Oxoglutarate + Ammonia + NADPH + H+ (R00248, EC 1.4.1.4). Catalysed by glutamate dehydrogenase (NADP+): Dbac_3443.
- L-Arginine <=> L-Citrulline. L-Arginine + H2O <=> L-Citrulline + Ammonia (R00552, EC 3.5.3.6). Catalysed by arginine deiminase: Dbac_2175.
- L-Glutamine => Ammonia. L-Glutamine + H2O <=> L-Glutamate + Ammonia (R00256, EC 3.5.1.2, 6.3.5.5). Catalysed by carbamoyl-phosphate synthase large subunit: Dbac_3211; carbamoyl-phosphate synthase small subunit: Dbac_0133; phosphoribosylformylglycinamidine synthase subunit PurQ / glutaminase: Dbac_0157.
- 2-Oxoglutarate => L-Glutamate. L-Alanine + 2-Oxoglutarate <=> Pyruvate + L-Glutamate (R00258, EC 2.6.1.2). Catalysed by alanine-synthesizing transaminase: Dbac_1384.
- 2-Oxoglutarate => L-Glutamate. L-Aspartate + 2-Oxoglutarate <=> Oxaloacetate + L-Glutamate (R00355, EC 2.6.1.1). Catalysed by aspartate aminotransferase: Dbac_2987, Dbac_2014; aspartate aminotransferase: Dbac_3303.

Compounds on the reference map, across all species
CO2; Ammonia; L-Glutamate; 2-Oxoglutarate; L-Aspartate; L-Arginine; L-Glutamine; L-Ornithine; Urea; Fumarate; Carbamoyl phosphate; L-Citrulline; N-Acetylornithine; N-Acetyl-L-glutamate; Urea-1-carboxylate; N-Acetyl-L-glutamate 5-semialdehyde; N-(L-Arginino)succinate; N-Acetyl-L-glutamate 5-phosphate; N-Acetyl-L-citrulline; LysW-L-glutamate; LysW-L-glutamyl 5-phosphate; LysW-L-glutamate 5-semialdehyde; LysW-L-ornithine

Modules complete in this genome
- Ornithine biosynthesis, glutamate => ornithine (M00028)
- Arginine biosynthesis, ornithine => arginine (M00844)

Related pathways
- Citrate cycle (TCA cycle); Pyrimidine metabolism; Alanine, aspartate and glutamate metabolism; Arginine and proline metabolism; D-Amino acid metabolism; Nitrogen metabolism
